# mTOR signaling pathway - Rattus norvegicus (rat)
KEGG pathway rno04150
Organism: Rattus norvegicus (rat) (Eukaryotes > Animals > Mammals > Rodents)
Genes are placed on KEGG's reference pathway by orthology. The organism may not use every step.
Class: Environmental Information Processing > Signal transduction

The mammalian (mechanistic) target of rapamycin (mTOR) is a highly conserved serine/threonine protein kinase, which exists in two complexes termed mTOR complex 1 (mTORC1) and 2 (mTORC2). mTORC1 contains mTOR, Raptor, PRAS40, Deptor, mLST8, Tel2 and Tti1. mTORC1 is activated by the presence of growth factors, amino acids, energy status, stress and oxygen levels to regulate several biological processes, including lipid metabolism, autophagy, protein synthesis and ribosome biogenesis. On the other hand, mTORC2, which consists of mTOR, mSin1, Rictor, Protor, Deptor, mLST8, Tel2 and Tti1, responds to growth factors and controls cytoskeletal organization, metabolism and survival.

Interactions and regulation (reference wiring, genes placed by orthology):
Key: -> activation, -| inhibition, => induced expression, =| repressed expression, --- binding, -+- dissociation, ..> indirect effect, -/- lost interaction, ... state change.
L-Leucine -| Sesn2
Sesn2 -| Mios group (Mios, Wdr24, Wdr59, Sec13)
Mios group -| Depdc5/Nprl2/Nprl3
Depdc5/Nprl2/Nprl3 -| Rraga/Rragb
Rraga/Rragb --- Rragd/Rragc
L-Arginine -| Castor1
Castor1 -| Mios group
Castor1 --- Castor2
Slc7a5 --- Slc3a2
AMP -> Prkaa1/Prkaa2
Prkaa1/Prkaa2 -> the complex of Tsc1/Tsc2 + Tbc1d7 (phosphorylation)
Prkaa1/Prkaa2 -| Mtor (phosphorylation)
the complex of Tsc1/Tsc2 + Tbc1d7 -| Rheb
Rheb -> Mtor
Mtor --- Mlst8; Telo2; Rptor; Tti1
Mtor -> Clip1; Grb10; Lpin1/Lpin3/Lpin2; Rps6kb1/Rps6kb2 (phosphorylation)
Mtor -| Ulk1/Ulk2; Eif4ebp1 (phosphorylation)
Telo2 --- Tti1
Eif4ebp1 -| Eif4e/Eif4e2/Eif4e1b
Rps6kb1/Rps6kb2 -> Eif4b; Rps6 (phosphorylation)
the complex of Stk11 + Strada/Stradb + Cab39/Cab39l -> Prkaa1/Prkaa2 (phosphorylation)
Slc38a9 -> Lamtor1l1 group (Lamtor1l1, Lamtor1, Lamtor2, Lamtor3, Lamtor4, Lamtor5)
Lamtor1l1 group -> the complex of Rraga/Rragb + Rragd/Rragc
the complex of Rraga/Rragb + Rragd/Rragc -> Mtor
Atp6v1a group (Atp6v1a, Atp6v1b2, Atp6v1b1, Atp6v1c1, Atp6v1c2, Atp6v1d, Atp6v1e1, Atp6v1e2, Atp6v1f, Atp6v1g3, Atp6v1g1, Atp6v1g2, Atp6v1h) -> Lamtor1l1 group
Fnip1/Fnip2 --- Flcn
the complex of Flcn + Fnip1/Fnip2 -> the complex of Rraga/Rragb + Rragd/Rragc
Skp2 -| Rraga/Rragb (ubiquitination)
Rnf152 -| Rraga/Rragb (ubiquitination)
Wnt1 group (Wnt1, Wnt2b, Wnt2, Wnt3, Wnt3a, Wnt4, Wnt5a, Wnt5b, Wnt6, Wnt7a, Wnt7b, Wnt8a, Wnt8b, Wnt9a, Wnt9b, Wnt10b, Wnt10a, Wnt11, Wnt16) -> the complex of Fzd1 group (Fzd1, Fzd7, Fzd2, Fzd3, Fzd4, Fzd5, Fzd8, Fzd6, Fzd9, Fzd10) + Lrp6/Lrp5
the complex of Fzd1 group + Lrp6/Lrp5 -> Dvl1/Dvl3/Dvl2
Dvl1/Dvl3/Dvl2 -| Gsk3b
Gsk3b -> the complex of Tsc1/Tsc2 + Tbc1d7 (phosphorylation)
Tnf -> Tnfrsf1a
Tnfrsf1a -> Ikbkb
Ikbkb -| the complex of Tsc1/Tsc2 + Tbc1d7 (phosphorylation)
Fzd1 group --- Lrp6/Lrp5
Ddit4 -> the complex of Tsc1/Tsc2 + Tbc1d7
Deptor -| Mtor
Pten -| Phosphatidylinositol-3,4,5-trisphosphate (phosphorylation)
Phosphatidylinositol-3,4,5-trisphosphate -> Pdpk1
Pdpk1 -> Akt1/Akt2/Akt3 (phosphorylation)
Akt1/Akt2/Akt3 -> Chuk
Akt1/Akt2/Akt3 -| Akt1s1; the complex of Tsc1/Tsc2 + Tbc1d7 (phosphorylation)
Akt1s1 -| Rptor; Mtor
Chuk -> Mtor (phosphorylation)
Mtor --- Rictor
Mtor -> Rhoa/Rhoal1; Prkca/Prkcb/Prkcg; Sgk1 (phosphorylation)
Rictor --- Mapkap1; Prr5/Prr5l
Igf1/Ins2/Ins1 -> Igf1r/Insr
Igf1r/Insr -> Grb2; Irs1
Grb2 -> Sos2/Sos1
Sos2/Sos1 -> Hras group (Hras, Hrasl1, Kras, Nras)
Hras group -> Braf/Raf1
Braf/Raf1 -> Map2k1/Map2k2 (phosphorylation)
Map2k1/Map2k2 -> Mapk1/Mapk3 (phosphorylation)
Mapk1/Mapk3 -> Rps6ka1 group (Rps6ka1, Rps6ka2, Rps6ka3, Rps6ka6) (phosphorylation)
Mapk1/Mapk3 -| the complex of Tsc1/Tsc2 + Tbc1d7 (phosphorylation)
Rps6ka1 group -| the complex of Tsc1/Tsc2 + Tbc1d7 (phosphorylation)
Irs1 -> Pik3cb group (Pik3cb, Pik3ca, Pik3cd, Pik3r1, Pik3r3, Pik3r2) (phosphorylation)
Pik3cb group -> Phosphatidylinositol-3,4,5-trisphosphate
Pik3cb group -> Mtor (phosphorylation)
Grb10 -| Igf1r/Insr
Rps6kb1/Rps6kb2 -| Irs1 (phosphorylation)

Genes:
Slc7a5 (50719): large neutral amino acids transporter small subunit 1 [K13780]
Slc3a2 (50567): 4F2 cell-surface antigen heavy chain isoform 2 [K06519]
Slc38a9 (310091): sodium-coupled neutral amino acid transporter 9 [K14995]
Atp6v1a (685232): V-type proton ATPase catalytic subunit A [K02145; EC 7.1.2.2]
Atp6v1b2 (117596): V-type proton ATPase subunit B, brain isoform [K02147]
Atp6v1b1 (312488): V-type proton ATPase subunit B, kidney isoform [K02147]
Atp6v1c1 (299971): V-type proton ATPase subunit C 1 [K02148]
Atp6v1c2 (362802): V-type proton ATPase subunit C 2 [K02148]
Atp6v1d (299159): V-type proton ATPase subunit D [K02149]
Atp6v1e1 (297566): V-type proton ATPase subunit E 1 [K02150]
Atp6v1e2 (366545): V-type proton ATPase subunit E 2 [K02150]
Atp6v1f (116664): V-type proton ATPase subunit F [K02151]
Atp6v1g3 (289407): V-type proton ATPase subunit G 3 [K02152]
Atp6v1g1 (298103): V-type proton ATPase subunit G 1 [K02152]
Atp6v1g2 (368044): V-type proton ATPase subunit G 2 [K02152]
Atp6v1h (297797): V-type proton ATPase subunit H [K02144]
Lamtor1l1 (100361543): ragulator complex protein LAMTOR1 [K20397]
Lamtor1 (308869): ragulator complex protein LAMTOR1 [K20397]
Lamtor2 (295234): ragulator complex protein LAMTOR2 [K20398]
Lamtor3 (362045): ragulator complex protein LAMTOR3 [K04370]
Lamtor4 (360776): ragulator complex protein LAMTOR4 [K20399]
Lamtor5 (295357): ragulator complex protein LAMTOR5 [K16344]
Flcn (303185): folliculin [K09594]
Fnip1 (100362347): folliculin-interacting protein 1 [K20400]
Fnip2 (310538): folliculin-interacting protein 2 [K20401]
Rraga (117044): ras-related GTP-binding protein A [K16185]
Rragb (117043): ras-related GTP-binding protein B [K16185]
Rragd (297960): ras-related GTP-binding protein D [K16186]
Rragc (298514): ras-related GTP-binding protein C [K16186]
Sesn2 (502988): sestrin-2 [K20394]
Castor1 (360969): cytosolic arginine sensor for mTORC1 subunit 1 [K23080]
Castor2 (304410): GATS-like protein 2 [K23081]
Mios (362324): WD repeat-containing protein mio [K20407]
Wdr24 (360497): WD repeat-containing protein 24 [K20408]
Wdr59 (690751): GATOR complex protein WDR59 isoform X1 [K20409]
Sec13 (297522): protein SEC13 homolog [K14004]
Depdc5 (305464): DEP domain-containing protein 5 [K20404]
Nprl2 (363138): nitrogen permease regulator 2-like protein [K20405]
Nprl3 (360505): nitrogen permease regulator 3-like protein [K20406]
Skp2 (294790): S-phase kinase-associated protein 2 [K03875]
Rnf152 (293561): E3 ubiquitin-protein ligase RNF152 [K15705; EC 2.3.2.27]
Rptor (287871): regulatory-associated protein of mTOR [K07204]
Akt1s1 (292887): proline-rich AKT1 substrate 1 [K16184]
Mtor (56718): serine/threonine-protein kinase mTOR [K07203; EC 2.7.11.1]
Deptor (314979): DEP domain-containing mTOR-interacting protein isoform X1 [K20402]
Mlst8 (64226): target of rapamycin complex subunit LST8 [K08266]
Telo2 (302986): telomere length regulation protein TEL2 homolog isoform X1 [K11137]
Tti1 (499935): TELO2-interacting protein 1 homolog [K20403]
Clip1 (65201): CAP-Gly domain-containing linker protein 1 [K10421]
Grb10 (498416): growth factor receptor-bound protein 10 [K20064]
Lpin1 (313977): phosphatidate phosphatase LPIN1 [K15728; EC 3.1.3.4]
Lpin3 (362261): phosphatidate phosphatase LPIN3 [K15728; EC 3.1.3.4]
Lpin2 (316737): phosphatidate phosphatase LPIN2 [K15728; EC 3.1.3.4]
Ulk1 (360827): serine/threonine-protein kinase ULK1 [K21357; EC 2.7.11.1]
Ulk2 (303206): serine/threonine-protein kinase ULK2 [K08269; EC 2.7.11.1]
Eif4ebp1 (116636): eukaryotic translation initiation factor 4E-binding protein 1 [K07205]
Eif4e (117045): eukaryotic translation initiation factor 4E [K03259]
Eif4e2 (363275): eukaryotic translation initiation factor 4E type 2 [K03259]
Eif4e1b (686104): eukaryotic translation initiation factor 4E type 1B [K03259]
Rps6kb1 (83840): ribosomal protein S6 kinase beta-1 [K04688; EC 2.7.11.1]
Rps6kb2 (361696): ribosomal protein S6 kinase beta-2 [K04688; EC 2.7.11.1]
Eif4b (300253): eukaryotic translation initiation factor 4B [K03258]
Rps6 (29304): 40S ribosomal protein S6 [K02991]
Strada (303605): STE20-related kinase adapter protein alpha [K08271]
Stradb (501146): STE20-related kinase adapter protein beta [K17532]
Stk11 (314621): serine/threonine-protein kinase STK11 [K07298; EC 2.7.11.1]
Cab39 (301574): calcium-binding protein 39 [K08272]
Cab39l (290291): calcium-binding protein 39-like [K08272]
Prkaa1 (65248): 5'-AMP-activated protein kinase catalytic subunit alpha-1 [K07198; EC 2.7.11.31]
Prkaa2 (78975): 5'-AMP-activated protein kinase catalytic subunit alpha-2 [K07198; EC 2.7.11.31]
Tsc1 (60445): hamartin [K07206]
Tsc2 (24855): tuberin [K07207]
Tbc1d7 (361227): TBC1 domain family member 7 [K20396]
Rheb (26954): GTP-binding protein Rheb [K07208]
Ddit4 (140942): DNA damage-inducible transcript 4 protein [K08270]
Wnt1 (24881): proto-oncogene Wnt-1 precursor [K03209]
Wnt2b (116466): protein Wnt-2b [K00182]
Wnt2 (114487): protein Wnt-2 [K00182]
Wnt3 (24882): proto-oncogene Wnt-3 [K00312]
Wnt3a (303181): protein Wnt-3a [K00312]
Wnt4 (84426): protein Wnt-4 precursor [K00408]
Wnt5a (64566): protein Wnt-5a precursor [K00444]
Wnt5b (282582): protein Wnt-5b precursor [K00444]
Wnt6 (316526): protein Wnt-6 precursor [K00445]
Wnt7a (114850): protein Wnt-7a precursor [K00572]
Wnt7b (315196): protein Wnt-7b [K00572]
Wnt8a (291678): protein Wnt-8a precursor [K00714]
Wnt8b (293990): protein Wnt-8b [K00714]
Wnt9a (287357): protein Wnt-9a precursor [K01064]
Wnt9b (303586): protein Wnt-9b precursor [K01064]
Wnt10b (315294): protein Wnt-10b precursor [K01357]
Wnt10a (316527): protein Wnt-10a precursor [K01357]
Wnt11 (140584): protein Wnt-11 [K01384]
Wnt16 (500047): protein Wnt-16 precursor [K01558]
Fzd1 (58868): frizzled-1 precursor [K02432]
Fzd7 (100360552): frizzled-7 precursor [K02432]
Fzd2 (64512): frizzled-2 precursor [K02235]
Fzd3 (266715): frizzled-3 precursor [K02329]
Fzd4 (64558): frizzled-4 precursor [K02354]
Fzd5 (317674): frizzled-5 precursor [K02375]
Fzd8 (364754): frizzled-8 precursor [K02375]
Fzd6 (282581): frizzled-6 precursor [K02376]
Fzd9 (266608): frizzled-9 precursor [K02842]
Fzd10 (363913): frizzled-10 precursor [K02842]
Lrp6 (312781): low-density lipoprotein receptor-related protein 6 [K03068]
Lrp5 (293649): low-density lipoprotein receptor-related protein 5 precursor [K03068]
Dvl1 (83721): segment polarity protein dishevelled homolog DVL-1 [K02353]
Dvl3 (303811): segment polarity protein dishevelled homolog DVL-3 [K02353]
Dvl2 (303251): segment polarity protein dishevelled homolog DVL-2 [K02353]
Gsk3b (84027): glycogen synthase kinase-3 beta [K03083; EC 2.7.11.26]
Tnf (24835): tumor necrosis factor [K03156]
Tnfrsf1a (25625): tumor necrosis factor receptor superfamily member 1A precursor [K03158]
Ikbkb (84351): inhibitor of nuclear factor kappa-B kinase subunit beta [K07209; EC 2.7.11.10]
Ins2 (24506): insulin-2 preproprotein [K04526]
Ins1 (24505): insulin-1 preproprotein [K04526]
Igf1 (24482): insulin-like growth factor I isoform d preproprotein [K05459]
Insr (24954): insulin receptor preproprotein [K04527; EC 2.7.10.1]
Igf1r (25718): insulin-like growth factor 1 receptor precursor [K05087; EC 2.7.10.1]
Grb2 (81504): growth factor receptor-bound protein 2 [K04364]
Sos2 (85384): son of sevenless homolog 2 [K03099]
Sos1 (313845): son of sevenless homolog 1 [K03099]
Hras (293621): GTPase HRas [K02833]
Hrasl1 (367858): GTPase HRas [K02833]
Kras (24525): GTPase KRas [K07827]
Nras (24605): GTPase NRas [K07828]
Braf (114486): serine/threonine-protein kinase B-raf isoform X6 [K04365; EC 2.7.11.1]
Raf1 (24703): RAF proto-oncogene serine/threonine-protein kinase [K04366; EC 2.7.11.1]
Map2k1 (170851): dual specificity mitogen-activated protein kinase kinase 1 [K04368; EC 2.7.12.2]
Map2k2 (58960): dual specificity mitogen-activated protein kinase kinase 2 [K04369; EC 2.7.12.2]
Mapk1 (116590): mitogen-activated protein kinase 1 [K04371; EC 2.7.11.24]
Mapk3 (50689): mitogen-activated protein kinase 3 [K04371; EC 2.7.11.24]
Rps6ka1 (81771): ribosomal protein S6 kinase alpha-1 [K04373; EC 2.7.11.1]
Rps6ka2 (117269): ribosomal protein S6 kinase alpha-2 [K04373; EC 2.7.11.1]
Rps6ka3 (501560): ribosomal protein S6 kinase alpha-3 [K04373; EC 2.7.11.1]
Rps6ka6 (317203): ribosomal protein S6 kinase alpha-6 [K04373; EC 2.7.11.1]
Irs1 (25467): insulin receptor substrate 1 [K16172]
Pik3r1 (25513): phosphatidylinositol 3-kinase regulatory subunit alpha [K02649]
Pik3r3 (60664): phosphatidylinositol 3-kinase regulatory subunit gamma [K02649]
Pik3r2 (29741): phosphatidylinositol 3-kinase regulatory subunit beta [K02649]
Pik3cb (85243): phosphatidylinositol 4,5-bisphosphate 3-kinase catalytic subunit beta isoform [K00922; EC 2.7.1.153]
Pik3ca (170911): phosphatidylinositol 4,5-bisphosphate 3-kinase catalytic subunit alpha isoform [K00922; EC 2.7.1.153]
Pik3cd (366508): phosphatidylinositol 4,5-bisphosphate 3-kinase catalytic subunit delta isoform [K00922; EC 2.7.1.153]
Pten (50557): phosphatidylinositol 3,4,5-trisphosphate 3-phosphatase and dual-specificity protein phosphatase PTEN [K01110; EC 3.1.3.16, 3.1.3.48, 3.1.3.67]
Pdpk1 (81745): 3-phosphoinositide-dependent protein kinase 1 [K06276; EC 2.7.11.1]
Akt1 (24185): RAC-alpha serine/threonine-protein kinase [K04456; EC 2.7.11.1]
Akt2 (25233): RAC-beta serine/threonine-protein kinase [K04456; EC 2.7.11.1]
Akt3 (29414): RAC-gamma serine/threonine-protein kinase [K04456; EC 2.7.11.1]
Chuk (309361): inhibitor of nuclear factor kappa-B kinase subunit alpha [K04467; EC 2.7.11.10]
Mapkap1 (296648): target of rapamycin complex 2 subunit MAPKAP1 [K20410]
Rictor (310131): rapamycin-insensitive companion of mTOR isoform X2 [K08267]
Prr5 (315189): proline-rich protein 5 [K20411]
Prr5l (362171): proline-rich protein 5-like [K20411]
Rhoa (117273): transforming protein RhoA [K04513]
Rhoal1 (297173): ras homolog gene family, member A [K04513]
Prkca (24680): protein kinase C alpha type [K02677; EC 2.7.11.13]
Prkcb (25023): protein kinase C beta type isoform 2 [K19662; EC 2.7.11.13]
Prkcg (24681): protein kinase C gamma type [K19663; EC 2.7.11.13]
Sgk1 (29517): serine/threonine-protein kinase Sgk1 isoform 1 [K13302; EC 2.7.11.1]

Compounds on the reference map, across all species:
AMP; L-Arginine; L-Leucine; Phosphatidylinositol-3,4,5-trisphosphate

Related pathways:
Glycerolipid metabolism; MAPK signaling pathway; Autophagy - animal; PI3K-Akt signaling pathway; AMPK signaling pathway; Regulation of actin cytoskeleton; Insulin signaling pathway

References:
Kennedy BK and Lamming DW. The Mechanistic Target of Rapamycin: The Grand ConducTOR of Metabolism and Aging. Cell Metab 23:990-1003 (2016) doi:10.1016/j.cmet.2016.05.009
Shimobayashi M and Hall MN. Making new contacts: the mTOR network in metabolism and signalling crosstalk. Nat Rev Mol Cell Biol 15:155-62 (2014) doi:10.1038/nrm3757
Huang K and Fingar DC. Growing knowledge of the mTOR signaling network. Semin Cell Dev Biol 36:79-90 (2014) doi:10.1016/j.semcdb.2014.09.011
Bockaert J and Marin P. mTOR in Brain Physiology and Pathologies. Physiol Rev 95:1157-87 (2015) doi:10.1152/physrev.00038.2014
Caron A et al. The Roles of mTOR Complexes in Lipid Metabolism. Annu Rev Nutr 35:321-48 (2015) doi:10.1146/annurev-nutr-071714-034355
Shimobayashi M and Hall MN. Multiple amino acid sensing inputs to mTORC1. Cell Res 26:7-20 (2016) doi:10.1038/cr.2015.146
Bar-Peled L and Sabatini DM. Regulation of mTORC1 by amino acids. Trends Cell Biol 24:400-6 (2014) doi:10.1016/j.tcb.2014.03.003
Fingar DC. Rag Ubiquitination Recruits a GATOR1: Attenuation of Amino Acid-Induced mTORC1 Signaling. Mol Cell 58:713-5 (2015) doi:10.1016/j.molcel.2015.05.029
Cai H et al. Recent Advances in Adipose mTOR Signaling and Function: Therapeutic Prospects. Trends Pharmacol Sci 37:303-17 (2016) doi:10.1016/j.tips.2015.11.011
Eyre TA et al. Time now to TORC the TORC? New developments in mTOR pathway inhibition in lymphoid malignancies. Br J Haematol 166:336-51 (2014) doi:10.1111/bjh.12945
Jewell JL and Guan KL. Nutrient signaling to mTOR and cell growth. Trends Biochem Sci 38:233-42 (2013) doi:10.1016/j.tibs.2013.01.004
Wood TL et al. mTOR: a link from the extracellular milieu to transcriptional regulation of oligodendrocyte development. ASN Neuro 5:e00108 (2013) doi:10.1042/AN20120092
Kim SG et al. Nutrient regulation of the mTOR complex 1 signaling pathway. Mol Cells 35:463-73 (2013) doi:10.1007/s10059-013-0138-2
Laplante M and Sabatini DM. mTOR signaling at a glance. J Cell Sci 122:3589-94 (2009) doi:10.1242/jcs.051011
Alessi DR et al. LKB1-dependent signaling pathways. Annu Rev Biochem 75:137-63 (2006) doi:10.1146/annurev.biochem.75.103004.142702
Dan HC et al. PI3K/Akt promotes feedforward mTORC2 activation through IKKalpha. Oncotarget 7:21064-75 (2016) doi:10.18632/oncotarget.8383
Saxton RA and Sabatini DM. mTOR Signaling in Growth, Metabolism, and Disease. Cell 168:960-976 (2017) doi:10.1016/j.cell.2017.02.004
